Ethylene biosynthesis via 2-oxoglutarate in Pseudomonas meliae

Class: Alkene biosynthesis. Proteins placed by automatic annotation (unreviewed entries).

Member: 2-oxoglutarate dioxygenase (ethylene-forming) (EC 1.13.12.19); 2-oxoglutarate/L-arginine monooxygenase/decarboxylase (succinate-forming) (EC 1.14.20.7). Genes: ALO64_02066 (A0A0P9TWW9), ALO64_01975 (A0A0P9VCY4)
  2-oxoglutarate + O2 + 2 H(+) = ethene + 3 CO2 + H2O [RHEA:31523]
  L-arginine + 2-oxoglutarate + O2 = guanidine + L-glutamate 5-semialdehyde + succinate + CO2 [RHEA:31535]
